# Streptomycin biosynthesis - Turicibacter sp. H121
KEGG pathway tur00521
Organism: Turicibacter sp. H121 (Prokaryotes > Bacteria > other Bacillota > Turicibacter)
Genes are placed on KEGG's reference pathway by orthology. The organism may not use every step.
Class: Metabolism > Biosynthesis of other secondary metabolites

Streptomycin is an aminocyclitol-aminoglycoside antibiotic produced by Streptomyces griseus. Streptomycin consists of aminocyclitol (streptidine), 6-deoxyhexose (streptose), and N-methyl-L-glucosamine moieties, which are formed by independent biosynthetic pathways. All of the moieties are derived from D-glucose. The streptidine moiety is synthesized via myo-inositol, which is then oxidized at C-1 and transaminated to give scyllo-inosamine. After phosphorylation, the compound is transamidinated by arginine. The same procedure is repeated at the C-3 position. The streptose moiety is made from D-glucose via a dTDP-glucose pathway. The exact biosynthetic route for the N-methyl-L-glucosamine moiety is unknown, though the biosynthetic gene cluster have been proposed.

## Reactions
- dTDP-4-dehydro-beta-L-rhamnose => dTDP-L-rhamnose. dTDP-L-rhamnose + NADP+ <=> dTDP-4-dehydro-beta-L-rhamnose + NADPH + H+ (R02777, EC 1.1.1.133). Catalysed by dTDP-4-dehydrorhamnose reductase: AT726_12400.
- D-Glucose 1-phosphate <=> D-Glucose 6-phosphate (R08639, EC 5.4.2.2). Catalysed by phosphoglucomutase: AT726_08790.
- D-Glucose => D-Glucose 6-phosphate. ATP + D-Glucose <=> ADP + D-Glucose 6-phosphate (R00299, EC 2.7.1.2). Catalysed by glucokinase: AT726_10580.
